AGORA2 Methylobacterium radiotolerans JCM 2831: Histidine metabolism
Organism: Methylobacterium radiotolerans JCM 2831
17 reactions and 23 genes.
Reactions are grouped by the subsystem they have in other AGORA2 strains.

reaction | equation | compartment | EC | gene rule | PMID
ATPPRT: ATP phosphoribosyltransferase | ATP + 5-Phospho-alpha-D-ribose 1-diphosphate => Diphosphate + 1-(5-Phosphoribosyl)-ATP | cytoplasm | 2.4.2.17 | 426355.14.4369_2.peg | -
PRATPP: phosphoribosyl-ATP pyrophosphatase | H2O + 1-(5-Phosphoribosyl)-ATP => H+ + Diphosphate + 1-(5-Phosphoribosyl)-AMP | cytoplasm | 3.6.1.31 | 426355.14.1052_4.peg | -
PRAMPC: phosphoribosyl-AMP cyclohydrolase | H2O + 1-(5-Phosphoribosyl)-AMP => 1-(5-Phosphoribosyl)-5-[(5-phosphoribosylamino)methylideneamino]imidazole-4-carboxamide | cytoplasm | 3.5.4.19 | 426355.14.4718_5.peg | -
PRMICI: 1-(5-phosphoribosyl)-5-[(5-phosphoribosylamino)methylideneamino)imidazole-4-carboxamide isomerase | 1-(5-Phosphoribosyl)-5-[(5-phosphoribosylamino)methylideneamino]imidazole-4-carboxamide <=> 5-[(5-phospho-1-deoxyribulos-1-ylamino)methylideneamino]-1-(5-phosphoribosyl)imidazole-4-carboxamide | cytoplasm | 5.3.1.16 | 426355.14.495_6.peg | -
IG3PS: Imidazole-glycerol-3-phosphate synthase | L-glutamine + 5-[(5-phospho-1-deoxyribulos-1-ylamino)methylideneamino]-1-(5-phosphoribosyl)imidazole-4-carboxamide => 5-Amino-1-(5-Phospho-D-ribosyl)imidazole-4-carboxamide + D-erythro-1-(Imidazol-4-yl)glycerol 3-phosphate + L-glutamate + H+ | cytoplasm | 2.4.2.- | 426355.14.494_7.peg | -
IGPDH: imidazoleglycerol-phosphate dehydratase | D-erythro-1-(Imidazol-4-yl)glycerol 3-phosphate => H2O + 3-(Imidazol-4-yl)-2-oxopropyl phosphate | cytoplasm | 4.2.1.19 | 426355.14.492_8.peg | -
HSTPTr: Histidinol-phosphate aminotransferase (EC 2.6.1.9) | 2-Oxoglutarate + L-Histidinol phosphate <=> L-glutamate + 3-(Imidazol-4-yl)-2-oxopropyl phosphate | cytoplasm | 2.6.1.9 | 426355.14.1932_9.peg | -
NFORGLUAH: Nforglu[c] amidohydrolase | H2O + N-Formyl-L-glutamate <=> Formate + L-glutamate | cytoplasm | 3.5.1.68 | g.1428.peg.6122 | -
HISTP: histidinol-phosphatase | H2O + L-Histidinol phosphate => L-Histidinol + phosphate | cytoplasm | 3.1.3.15 | 426355.14.1260.peg or 426355.14.2199_12.peg | -
HISTD: histidinol dehydrogenase | H2O + L-Histidinol + 2 NAD+ => 3 H+ + L-histidine + 2 NADH | cytoplasm | 1.1.1.23 | 426355.14.3588_15.peg | -
HISDC: Histidine Decarboxylase | H+ + L-histidine => CO2 + Histamine | cytoplasm | 4.1.1.22, 4.1.1.28 | g.1428.peg.4552 or g.1428.peg.3615 | -
HISTDOX: L-histidinol:NAD+ oxidoreductase | L-Histidinol + NAD+ <=> H+ + L-Histidinal + NADH | cytoplasm | - | g.1428.peg.2580 or g.1428.peg.2580 | -
HISTLOX: L-histidinal:NAD+ oxidoreductase | H2O + L-Histidinal + NAD+ => 2 H+ + L-histidine + NADH | cytoplasm | - | g.1428.peg.2580 or g.1428.peg.2580 | -
IMACTD: Imidazole Acetaldeyde Dehydrogenase | H2O + imidazole-4-acetaldehyde + NAD+ => 2 H+ + imidazol-4-ylacetate + NADH | cytoplasm | 1.2.1.3 | g.1428.peg.5176 or g.1428.peg.2227 or g.1428.peg.4136 or g.1428.peg.407 or g.1428.peg.1534 | -
INHINDH: iad[c] amidohydrolase | H2O + Indole-3-acetamide => indole-3-acetate + Ammonium | cytoplasm | 3.5.1.4 | g.1428.peg.5044 or g.1428.peg.3327 | -
IZPN: Imidazolonepropionase | 4-Imidazolone-5-propanoate + H2O => N-Formimidoyl-L-glutamate + H+ | cytoplasm | 3.5.2.7 | g.1428.peg.1959 | -
FGLU: formimidoylglutamase | N-Formimidoyl-L-glutamate + H2O + H+ => Formamide + L-glutamate | cytoplasm | 3.5.3.8 | g.1428.peg.5443 | -

Genes: 426355.14.4369_2.peg, g.1428.peg.5443, g.1428.peg.4552, g.1428.peg.3615, 426355.14.3588_15.peg, g.1428.peg.2580, 426355.14.1260.peg, 426355.14.2199_12.peg, 426355.14.1932_9.peg, 426355.14.494_7.peg, 426355.14.492_8.peg, g.1428.peg.5176, g.1428.peg.2227, g.1428.peg.4136, g.1428.peg.407, g.1428.peg.1534, g.1428.peg.5044, g.1428.peg.3327, g.1428.peg.1959, g.1428.peg.6122, 426355.14.4718_5.peg, 426355.14.1052_4.peg, 426355.14.495_6.peg